Organism: Mus musculus
Source: Rat Genome Database disease ontology annotations
Evidence codes: ISO sequence orthology

Genes annotated directly (2):
- Alad (aminolevulinate, delta-, dehydratase): ISO from CTD; ISO from ClinVar PMID:10519994 | susceptibility, ISO from OMIM
- G6pdx (glucose-6-phosphate dehydrogenase X-linked): ISO PMID:23390166

Disease: ALAD-Deficiency Porphyria
Identifier: DOID:9006693
Synonyms: acute hepatic porphyria; ADP; ALAD Deficiency; ALA-dehydratase deficient porphyria; ALAD porphyria; ALAD-RELATED CONDITION
Parent terms: is a acute porphyria; is a Hepatic Porphyrias
